Drug metabolism - other enzymes in unclassified Clostridiales 5 (metagenomic species pangenome msp_0912)
Subsystem of Gut microbiome atlas model msp_0912, a genome-scale metabolic model of unclassified Clostridiales 5 (metagenomic species pangenome msp_0912). It holds 11 reactions.
The model file names no subsystems; reactions are grouped by the subsystem or pathway that their identifiers have in BiGG, VMH, KEGG or MetaCyc, so a group may be only a fragment of its pathway.

1. 5'-deoxy-5-fluorocytidine aminohydrolase (rxn11749), EC 3.5.4.5
   NH3 + Doxifluridine -> H2O + H+ + 5'-Deoxy-5-fluorocytidine  (cytosol)

2. 5-fluorouridine:phosphate alpha-D-ribosyltransferase (rxn11757), EC 2.4.2.3
   Ribose 1-phosphate + 5-FU <-> Phosphate + H+ + 5-Fluorouridine  (cytosol)

3. ATP:5-fluorouridine 5'-phosphotransferase (rxn11760), EC 2.7.1.48
   ATP + 5-Fluorouridine <-> ADP + 5-Fluorouridine monophosphate  (cytosol)

4. 5-fluorouridine monophosphate:diphosphate (rxn11759), EC 2.4.2.10
   PRPP + 5-FU -> PPi + 5-Fluorouridine monophosphate  (cytosol)

5. ATP:5-fluorodeoxyuridine 5'-phosphotransferase (rxn11761), EC 2.7.1.21
   ATP + Floxuridine -> ADP + 5-Fluorodeoxyuridine monophosphate  (cytosol)

6. 6-thioinosine 5'-monophosphate:diphosphate (rxn11765), EC 2.4.2.8
   PRPP + Mercaptopurine <-> PPi + 6-Thioinosine 5'-monophosphate  (cytosol)

7. 6-thioinosine 5'-monophosphate:NAD+ oxidoreductase (rxn11768), EC 1.1.1.205
   H2O + NAD + 6-Thioinosine 5'-monophosphate <-> NADH + H+ + 6-Thioxanthine 5'-monophosphate  (cytosol)

8. 6-methylthiopurine 5'-monophosphate ribonucleotide:diphosphate (rxn11766), EC 2.4.2.8
   PRPP + 6-Methylmercaptopurine -> PPi + 6-Methylthioinosine-5'-monophosphate  (cytosol)

9. 6-thioguanosine monophosphate:diphosphate (rxn11773), EC 2.4.2.8
   PRPP + Thioguanine <-> PPi + 6-Thioguanosine monophosphate  (cytosol)

10. 6-thioxanthine 5'-monophosphate:L-glutamine amido-ligase (rxn11772), EC 6.3.5.2
   PPi + AMP + L-Glutamate + H+ + 6-Thioguanosine monophosphate -> H2O + ATP + L-Glutamine + 6-Thioxanthine 5'-monophosphate  (cytosol)

11. SN38 glucuronide glucuronosohydrolase (rxn11788), EC 3.2.1.31
   H2O + SN-38G -> Glucuronate + SN-38  (cytosol)